Pathway: Biosynthesis of unsaturated fatty acids - Otolemur garnettii (small-eared galago)
KEGG pathway oga01040
Organism: Otolemur garnettii (small-eared galago) (Eukaryotes > Animals > Mammals > Primates)
Projected from a reference pathway through KEGG orthologs, so not all of it need apply to this organism.
Class: Metabolism > Lipid metabolism

beta-Oxidation, peroxisome, VLCFA (module M00861, complete in this genome)
1. (6Z,9Z,12Z,15Z,18Z,21Z)-Tetracosahexaenoyl-CoA => (2E,6Z,9Z,12Z,15Z,18Z,21Z)-Tetracosaheptaenoyl-CoA. (6Z,9Z,12Z,15Z,18Z,21Z)-Tetracosahexaenoyl-CoA + Oxygen <=> (2E,6Z,9Z,12Z,15Z,18Z,21Z)-Tetracosaheptaenoyl-CoA + Hydrogen peroxide (R07934, EC 1.3.3.6). Catalysed by acyl-CoA oxidase: ACOX1 (100943743), ACOX3 (100951813).
2. (2E,6Z,9Z,12Z,15Z,18Z,21Z)-Tetracosaheptaenoyl-CoA => (3R,6Z,9Z,12Z,15Z,18Z,21Z)-3-Hydroxytetracosahexaenoyl-CoA. (3R,6Z,9Z,12Z,15Z,18Z,21Z)-3-Hydroxytetracosahexaenoyl-CoA <=> (2E,6Z,9Z,12Z,15Z,18Z,21Z)-Tetracosaheptaenoyl-CoA + H2O (R07935, EC 4.2.1.119). Catalysed by (3R)-3-hydroxyacyl-CoA dehydrogenase / 3a,7a,12a-trihydroxy-5b-cholest-24-enoyl-CoA hydratase / enoyl-CoA hydratase 2: HSD17B4 (100966879).
3. (3R,6Z,9Z,12Z,15Z,18Z,21Z)-3-Hydroxytetracosahexaenoyl-CoA => (6Z,9Z,12Z,15Z,18Z,21Z)-3-Oxotetracosahexaenoyl-CoA. (3R,6Z,9Z,12Z,15Z,18Z,21Z)-3-Hydroxytetracosahexaenoyl-CoA + NAD+ <=> (6Z,9Z,12Z,15Z,18Z,21Z)-3-Oxotetracosahexaenoyl-CoA + NADH + H+ (R07936, EC 1.1.1.-). Catalysed by (3R)-3-hydroxyacyl-CoA dehydrogenase / 3a,7a,12a-trihydroxy-5b-cholest-24-enoyl-CoA hydratase / enoyl-CoA hydratase 2: HSD17B4.
4. (6Z,9Z,12Z,15Z,18Z,21Z)-3-Oxotetracosahexaenoyl-CoA => (4Z,7Z,10Z,13Z,16Z,19Z)-Docosahexaenoyl-CoA. (4Z,7Z,10Z,13Z,16Z,19Z)-Docosahexaenoyl-CoA + Acetyl-CoA <=> CoA + (6Z,9Z,12Z,15Z,18Z,21Z)-3-Oxotetracosahexaenoyl-CoA (R07937, EC 2.3.1.16, 2.3.1.176). Catalysed by acetyl-CoA acyltransferase 1: ACAA1 (100947919); sterol carrier protein 2: SCP2 (100942517).
5. New starting compound: (6Z,9Z,12Z,15Z,18Z)-Tetracosapentaenoyl-CoA => (2E,6Z,9Z,12Z,15Z,18Z)-Tetracosahexaenoyl-CoA. (6Z,9Z,12Z,15Z,18Z)-Tetracosapentaenoyl-CoA + Oxygen <=> (2E,6Z,9Z,12Z,15Z,18Z)-Tetracosahexaenoyl-CoA + Hydrogen peroxide (R07950, EC 1.3.3.6). Catalysed by acyl-CoA oxidase: ACOX1, ACOX3.
6. (2E,6Z,9Z,12Z,15Z,18Z)-Tetracosahexaenoyl-CoA => (3R,6Z,9Z,12Z,15Z,18Z)-3-Hydroxytetracosapentaenoyl-CoA. (3R,6Z,9Z,12Z,15Z,18Z)-3-Hydroxytetracosapentaenoyl-CoA <=> (2E,6Z,9Z,12Z,15Z,18Z)-Tetracosahexaenoyl-CoA + H2O (R07951, EC 4.2.1.119). Catalysed by (3R)-3-hydroxyacyl-CoA dehydrogenase / 3a,7a,12a-trihydroxy-5b-cholest-24-enoyl-CoA hydratase / enoyl-CoA hydratase 2: HSD17B4.
7. (3R,6Z,9Z,12Z,15Z,18Z)-3-Hydroxytetracosapentaenoyl-CoA => (6Z,9Z,12Z,15Z,18Z)-3-Oxotetracosapentaenoyl-CoA. (3R,6Z,9Z,12Z,15Z,18Z)-3-Hydroxytetracosapentaenoyl-CoA + NAD+ <=> (6Z,9Z,12Z,15Z,18Z)-3-Oxotetracosapentaenoyl-CoA + NADH + H+ (R07952, EC 1.1.1.-). Catalysed by (3R)-3-hydroxyacyl-CoA dehydrogenase / 3a,7a,12a-trihydroxy-5b-cholest-24-enoyl-CoA hydratase / enoyl-CoA hydratase 2: HSD17B4.
8. (6Z,9Z,12Z,15Z,18Z)-3-Oxotetracosapentaenoyl-CoA => (4Z,7Z,10Z,13Z,16Z)-Docosapentaenoyl-CoA. (4Z,7Z,10Z,13Z,16Z)-Docosapentaenoyl-CoA + Acetyl-CoA <=> CoA + (6Z,9Z,12Z,15Z,18Z)-3-Oxotetracosapentaenoyl-CoA (R07953, EC 2.3.1.16, 2.3.1.176). Catalysed by acetyl-CoA acyltransferase 1: ACAA1; sterol carrier protein 2: SCP2.

Further reactions
  (4Z,7Z,10Z,13Z,16Z,19Z)-Docosahexaenoyl-CoA => (4Z,7Z,10Z,13Z,16Z,19Z)-Docosahexaenoic acid. (4Z,7Z,10Z,13Z,16Z,19Z)-Docosahexaenoyl-CoA + H2O <=> CoA + (4Z,7Z,10Z,13Z,16Z,19Z)-Docosahexaenoic acid (R08180, EC 3.1.2.2). Catalysed by acyl-coenzyme A thioesterase 1/2/4: 100945762, ACOT4 (100946388), 111721745.
  Palmitoyl-CoA => Hexadecanoic acid. Palmitoyl-CoA + H2O <=> CoA + Hexadecanoic acid (R01274, EC 3.1.2.2). Catalysed by acyl-coenzyme A thioesterase 1/2/4: 100945762, ACOT4, 111721745; acyl-coenzyme A thioesterase 7: ACOT7 (100945377).
  Palmitoyl-CoA => 3-Oxostearoyl-CoA + CO2 + CoA. Malonyl-CoA + Palmitoyl-CoA <=> 3-Oxostearoyl-CoA + CoA + CO2 (R07758, EC 2.3.1.199). Catalysed by elongation of very long chain fatty acids protein 6: ELOVL6 (100952865).
  3-Oxostearoyl-CoA + NADPH + H+ => NADP+ + 3-Hydroxyoctadecanoyl-CoA. 3-Oxostearoyl-CoA + NADPH + H+ <=> 3-Hydroxyoctadecanoyl-CoA + NADP+ (R07759, EC 1.1.1.330). Catalysed by 17beta-estradiol 17-dehydrogenase / very-long-chain 3-oxoacyl-CoA reductase: HSD17B12 (100948449).
  3-Hydroxyoctadecanoyl-CoA => (2E)-Octadecenoyl-CoA. 3-Hydroxyoctadecanoyl-CoA <=> (2E)-Octadecenoyl-CoA + H2O (R07760, EC 4.2.1.134). Catalysed by very-long-chain (3R)-3-hydroxyacyl-CoA dehydratase: HACD1 (100949870), HACD3 (100955721), HACD2 (100955886), HACD4 (100959701).
  NADPH + H+ + (2E)-Octadecenoyl-CoA => Stearoyl-CoA. (2E)-Octadecenoyl-CoA + NADPH + H+ <=> Stearoyl-CoA + NADP+ (R07761, EC 1.3.1.93). Catalysed by very-long-chain enoyl-CoA reductase: TECR (100961670).
  Stearoyl-CoA => Oleoyl-CoA. Stearoyl-CoA + 2 Ferrocytochrome b5 + Oxygen + 2 H+ <=> Oleoyl-CoA + 2 Ferricytochrome b5 + 2 H2O (R02222, EC 1.14.19.1). Catalysed by stearoyl-CoA desaturase (Delta-9 desaturase): SCD (100948291), SCD5 (100966984).
  Oleoyl-CoA => (9Z)-Octadecenoic acid. Oleoyl-CoA + H2O <=> CoA + (9Z)-Octadecenoic acid (R08176, EC 3.1.2.2). Catalysed by acyl-coenzyme A thioesterase 1/2/4: 100945762, ACOT4, 111721745; acyl-coenzyme A thioesterase 7: ACOT7.
  Linoleoyl-CoA => gamma-Linolenoyl-CoA. Linoleoyl-CoA + 2 Ferrocytochrome b5 + Oxygen + 2 H+ <=> gamma-Linolenoyl-CoA + 2 Ferricytochrome b5 + 2 H2O (R03814, EC 1.14.19.3). Catalysed by acyl-CoA 6-desaturase (Delta-6 desaturase): FADS2 (100953713).
  gamma-Linolenoyl-CoA => (6Z,9Z,12Z)-Octadecatrienoic acid. gamma-Linolenoyl-CoA + H2O <=> CoA + (6Z,9Z,12Z)-Octadecatrienoic acid (R08181, EC 3.1.2.2). Catalysed by acyl-coenzyme A thioesterase 1/2/4: 100945762, ACOT4, 111721745; acyl-coenzyme A thioesterase 7: ACOT7.
  Linoleoyl-CoA => Linoleate. Linoleoyl-CoA + H2O <=> CoA + Linoleate (R08177, EC 3.1.2.2). Catalysed by acyl-coenzyme A thioesterase 1/2/4: 100945762, ACOT4, 111721745; acyl-coenzyme A thioesterase 7: ACOT7.
  (9Z,12Z,15Z)-Octadecatrienoyl-CoA => (6Z,9Z,12Z,15Z)-Octadecatetraenoyl-CoA. (9Z,12Z,15Z)-Octadecatrienoyl-CoA + 2 Ferrocytochrome b5 + Oxygen + 2 H+ <=> (6Z,9Z,12Z,15Z)-Octadecatetraenoyl-CoA + 2 Ferricytochrome b5 + 2 H2O (R07933, EC 1.14.19.3). Catalysed by acyl-CoA 6-desaturase (Delta-6 desaturase): FADS2.
  (9Z,12Z,15Z)-Octadecatrienoyl-CoA => (9Z,12Z,15Z)-Octadecatrienoic acid. (9Z,12Z,15Z)-Octadecatrienoyl-CoA + H2O <=> CoA + (9Z,12Z,15Z)-Octadecatrienoic acid (R08178, EC 3.1.2.2). Catalysed by acyl-coenzyme A thioesterase 1/2/4: 100945762, ACOT4, 111721745; acyl-coenzyme A thioesterase 7: ACOT7.
  Oleoyl-CoA => (6Z,9Z)-Octadecadienoyl-CoA. Oleoyl-CoA + 2 Ferrocytochrome b5 + Oxygen + 2 H+ <=> (6Z,9Z)-Octadecadienoyl-CoA + 2 Ferricytochrome b5 + 2 H2O (R12167, EC 1.14.19.3). Catalysed by acyl-CoA 6-desaturase (Delta-6 desaturase): FADS2.
  Stearoyl-CoA => Octadecanoic acid. Stearoyl-CoA + H2O <=> CoA + Octadecanoic acid (R08174, EC 3.1.2.2). Catalysed by acyl-coenzyme A thioesterase 1/2/4: 100945762, ACOT4, 111721745; acyl-coenzyme A thioesterase 7: ACOT7.
  Eicosanoyl-CoA => Icosanoic acid. Eicosanoyl-CoA + H2O <=> CoA + Icosanoic acid (R08175, EC 3.1.2.2). Catalysed by acyl-coenzyme A thioesterase 1/2/4: 100945762, ACOT4, 111721745.
  (9Z,12Z,15Z,18Z,21Z)-Tetracosapentaenoyl-CoA => (6Z,9Z,12Z,15Z,18Z,21Z)-Tetracosahexaenoyl-CoA. (9Z,12Z,15Z,18Z,21Z)-Tetracosapentaenoyl-CoA + 2 Ferrocytochrome b5 + Oxygen + 2 H+ <=> (6Z,9Z,12Z,15Z,18Z,21Z)-Tetracosahexaenoyl-CoA + 2 Ferricytochrome b5 + 2 H2O (R11110, EC 1.14.19.3). Catalysed by acyl-CoA 6-desaturase (Delta-6 desaturase): FADS2.
  (9Z,12Z,15Z,18Z)-Tetracosatetraenoyl-CoA => (6Z,9Z,12Z,15Z,18Z)-Tetracosapentaenoyl-CoA. (9Z,12Z,15Z,18Z)-Tetracosatetraenoyl-CoA + 2 Ferrocytochrome b5 + Oxygen + 2 H+ <=> (6Z,9Z,12Z,15Z,18Z)-Tetracosapentaenoyl-CoA + 2 Ferricytochrome b5 + 2 H2O (R11111, EC 1.14.19.3). Catalysed by acyl-CoA 6-desaturase (Delta-6 desaturase): FADS2.
  Icosenoyl-CoA => (8Z,11Z)-Icosadienoyl-CoA. Icosenoyl-CoA + 2 Ferrocytochrome b5 + Oxygen + 2 H+ <=> (8Z,11Z)-Icosadienoyl-CoA + 2 Ferricytochrome b5 + 2 H2O (R12168, EC 1.14.19.3). Catalysed by acyl-CoA 6-desaturase (Delta-6 desaturase): FADS2.
  (8Z,11Z)-Icosadienoyl-CoA => (5Z,8Z,11Z)-Icosatrienoyl-CoA. (8Z,11Z)-Icosadienoyl-CoA + 2 Ferrocytochrome b5 + Oxygen + 2 H+ <=> (5Z,8Z,11Z)-Icosatrienoyl-CoA + 2 Ferricytochrome b5 + 2 H2O (R12169, EC 1.14.19.44). Catalysed by acyl-CoA (8-3)-desaturase (Delta-5 desaturase): FADS1 (100954652).
  (11Z,14Z,17Z)-Icosatrienoyl-CoA => (8Z,11Z,14Z,17Z)-Icosatetraenoyl-CoA. (11Z,14Z,17Z)-Icosatrienoyl-CoA + 2 Ferrocytochrome b5 + Oxygen + 2 H+ <=> (8Z,11Z,14Z,17Z)-Icosatetraenoyl-CoA + 2 Ferricytochrome b5 + 2 H2O (R12170, EC 1.14.19.3). Catalysed by acyl-CoA 6-desaturase (Delta-6 desaturase): FADS2.
  (8Z,11Z,14Z,17Z)-Icosatetraenoyl-CoA => (5Z,8Z,11Z,14Z,17Z)-Icosapentaenoyl-CoA. (8Z,11Z,14Z,17Z)-Icosatetraenoyl-CoA + 2 Ferrocytochrome b5 + Oxygen + 2 H+ <=> (5Z,8Z,11Z,14Z,17Z)-Icosapentaenoyl-CoA + 2 Ferricytochrome b5 + 2 H2O (R11060, EC 1.14.19.44). Catalysed by acyl-CoA (8-3)-desaturase (Delta-5 desaturase): FADS1.
  (5Z,8Z,11Z,14Z,17Z)-Icosapentaenoyl-CoA => (5Z,8Z,11Z,14Z,17Z)-Icosapentaenoic acid. (5Z,8Z,11Z,14Z,17Z)-Icosapentaenoyl-CoA + H2O <=> CoA + (5Z,8Z,11Z,14Z,17Z)-Icosapentaenoic acid (R08179, EC 3.1.2.2). Catalysed by acyl-coenzyme A thioesterase 1/2/4: 100945762, ACOT4, 111721745.
  (11Z,14Z)-Icosadienoyl-CoA => 8,11,14-Eicosatrienoyl-CoA. (11Z,14Z)-Icosadienoyl-CoA + 2 Ferrocytochrome b5 + Oxygen + 2 H+ <=> 8,11,14-Eicosatrienoyl-CoA + 2 Ferricytochrome b5 + 2 H2O (R12171, EC 1.14.19.3). Catalysed by acyl-CoA 6-desaturase (Delta-6 desaturase): FADS2.
  8,11,14-Eicosatrienoyl-CoA => Dihomo-gamma-linolenate. 8,11,14-Eicosatrienoyl-CoA + H2O <=> CoA + Dihomo-gamma-linolenate (R08182, EC 3.1.2.2). Catalysed by acyl-coenzyme A thioesterase 1/2/4: 100945762, ACOT4, 111721745.
  8,11,14-Eicosatrienoyl-CoA => Arachidonyl-CoA. 8,11,14-Eicosatrienoyl-CoA + 2 Ferrocytochrome b5 + Oxygen + 2 H+ <=> Arachidonyl-CoA + 2 Ferricytochrome b5 + 2 H2O (R11059, EC 1.14.19.44). Catalysed by acyl-CoA (8-3)-desaturase (Delta-5 desaturase): FADS1.
  Arachidonyl-CoA => Arachidonate. Arachidonyl-CoA + H2O <=> CoA + Arachidonate (R08183, EC 3.1.2.2). Catalysed by acyl-coenzyme A thioesterase 1/2/4: 100945762, ACOT4, 111721745.
  Palmitoyl-CoA => Sapienoyl-CoA. Palmitoyl-CoA + 2 Ferrocytochrome b5 + Oxygen + 2 H+ <=> Sapienoyl-CoA + 2 Ferricytochrome b5 + 2 H2O (R12172, EC 1.14.19.3). Catalysed by acyl-CoA 6-desaturase (Delta-6 desaturase): FADS2.
  Palmitoyl-CoA => Palmitoleoyl-CoA. Palmitoyl-CoA + 2 Ferrocytochrome b5 + Oxygen + 2 H+ <=> Palmitoleoyl-CoA + 2 Ferricytochrome b5 + 2 H2O (R12173, EC 1.14.19.1). Catalysed by stearoyl-CoA desaturase (Delta-9 desaturase): SCD, SCD5.

Other genes on the map
  100957082: acyl-coenzyme A amino acid N-acyltransferase 2 [K00659; EC 2.3.1.65, 3.1.2.27, 3.1.2.2]
  100957390: bile acid-CoA:amino acid N-acyltransferase isoform X1 [K00659; EC 2.3.1.65, 3.1.2.27, 3.1.2.2]
  ELOVL2 (100959216): elongation of very long chain fatty acids protein 2 [K10205; EC 2.3.1.199]
  ELOVL5 (100958384): elongation of very long chain fatty acids protein 5 isoform X3 [K10244; EC 2.3.1.199]
  ELOVL1 (100949949): elongation of very long chain fatty acids protein 1 [K10247; EC 2.3.1.199]
  ELOVL3 (100959844): elongation of very long chain fatty acids protein 3 [K10248; EC 2.3.1.199]
  ELOVL4 (100952326): elongation of very long chain fatty acids protein 4 [K10249; EC 2.3.1.199]
  ELOVL7 (100953092): elongation of very long chain fatty acids protein 7 isoform X1 [K10250; EC 2.3.1.199]

Modules complete in this genome
  Fatty acid elongation in endoplasmic reticulum (M00415)
  beta-Oxidation, peroxisome, VLCFA (M00861)
